Solyc06g071480.2 targets (part 2 of 3)
Solanum lycopersicum, PlantRegMap

Method: promoter scan with the factor's binding motif, no further support

Genes with the motif in their promoter, continued:
Solyc03g119740.2, Solyc03g119830.2, Solyc03g119990.2, Solyc03g120080.2, Solyc03g120140.2, Solyc03g120310.2, Solyc03g120530.2, Solyc03g120560.2, Solyc03g120760.2, Solyc03g120830.2, Solyc03g120910.2, Solyc03g120950.2, Solyc03g120970.2, Solyc03g121330.2, Solyc03g121430.1, Solyc03g121500.2, Solyc03g121620.1, Solyc03g121710.2, Solyc03g121760.2, Solyc03g121770.1, Solyc03g121850.2, Solyc03g121860.1, Solyc03g121990.2, Solyc03g122110.1, Solyc03g123520.2,
Solyc03g123830.2, Solyc03g123870.2, Solyc03g123910.2, Solyc03g123980.2, Solyc03g124030.2, Solyc03g124110.1, Solyc04g005440.1, Solyc04g005570.2, Solyc04g005590.2, Solyc04g005820.2, Solyc04g005830.2, Solyc04g005860.2, Solyc04g005910.2, Solyc04g007040.1, Solyc04g007450.2, Solyc04g007480.1, Solyc04g007800.2, Solyc04g007950.2, Solyc04g008070.1, Solyc04g008090.2, Solyc04g008120.1, Solyc04g008130.1, Solyc04g008140.1, Solyc04g008160.1, Solyc04g008290.2,
Solyc04g008580.2, Solyc04g008620.2, Solyc04g008640.2, Solyc04g008680.2, Solyc04g008720.2, Solyc04g008820.2, Solyc04g008930.1, Solyc04g008950.2, Solyc04g009120.1, Solyc04g009210.1, Solyc04g009320.2, Solyc04g009450.1, Solyc04g009480.1, Solyc04g009510.2, Solyc04g009560.2, Solyc04g009640.2, Solyc04g009760.1, Solyc04g009790.2, Solyc04g009820.2, Solyc04g009860.2, Solyc04g010070.2, Solyc04g010260.2, Solyc04g010330.2, Solyc04g011420.2, Solyc04g011480.2,
Solyc04g011660.1, Solyc04g011780.1, Solyc04g011820.1, Solyc04g011850.1, Solyc04g012030.2, Solyc04g012090.1, Solyc04g012100.1, Solyc04g014210.2, Solyc04g014230.1, Solyc04g014360.2, Solyc04g014680.2, Solyc04g015020.2, Solyc04g015290.2, Solyc04g015310.1, Solyc04g015330.2, Solyc04g015380.1, Solyc04g015390.2, Solyc04g015400.2, Solyc04g015440.2, Solyc04g015620.2, Solyc04g015650.1, Solyc04g015690.2, Solyc04g015750.2, Solyc04g016000.2, Solyc04g016060.1,
Solyc04g016090.1, Solyc04g016180.2, Solyc04g016190.1, Solyc04g016260.2, Solyc04g016350.1, Solyc04g016360.2, Solyc04g016370.2, Solyc04g016380.2, Solyc04g016480.2, Solyc04g016520.2, Solyc04g016590.2, Solyc04g017610.2, Solyc04g017680.2, Solyc04g018270.1, Solyc04g018280.1, Solyc04g018290.1, Solyc04g024430.2, Solyc04g024670.1, Solyc04g024690.1, Solyc04g024940.2, Solyc04g025000.1, Solyc04g025130.1, Solyc04g025250.1, Solyc04g025310.1, Solyc04g025480.1,
Solyc04g025510.2, Solyc04g025540.2, Solyc04g025880.2, Solyc04g025910.1, Solyc04g026030.2, Solyc04g026080.1, Solyc04g026090.1, Solyc04g026170.1, Solyc04g026230.1, Solyc04g026260.1, Solyc04g028450.1, Solyc04g028490.1, Solyc04g028540.1, Solyc04g039860.1, Solyc04g040000.2, Solyc04g040120.1, Solyc04g040140.1, Solyc04g040180.2, Solyc04g045340.2, Solyc04g045370.1, Solyc04g045490.1, Solyc04g045640.1, Solyc04g045650.2, Solyc04g047720.2, Solyc04g047810.1,
Solyc04g048930.1, Solyc04g049080.2, Solyc04g049160.2, Solyc04g049380.2, Solyc04g049540.2, Solyc04g049590.1, Solyc04g049630.2, Solyc04g049960.2, Solyc04g050020.1, Solyc04g050170.2, Solyc04g050200.1, Solyc04g050270.1, Solyc04g050410.1, Solyc04g050470.2, Solyc04g050520.2, Solyc04g050670.1, Solyc04g050710.1, Solyc04g050740.1, Solyc04g050980.1, Solyc04g051040.1, Solyc04g051080.1, Solyc04g051150.2, Solyc04g051180.1, Solyc04g051200.1, Solyc04g051290.1,
Solyc04g051330.1, Solyc04g051380.1, Solyc04g051390.2, Solyc04g051440.1, Solyc04g052940.1, Solyc04g052950.1, Solyc04g053140.1, Solyc04g054270.2, Solyc04g054390.1, Solyc04g054520.2, Solyc04g054570.1, Solyc04g054600.1, Solyc04g054630.1, Solyc04g054810.2, Solyc04g054880.2, Solyc04g054930.2, Solyc04g054940.1, Solyc04g054980.2, Solyc04g055000.2, Solyc04g055050.1, Solyc04g055200.2, Solyc04g056310.2, Solyc04g056370.2, Solyc04g056500.1, Solyc04g056590.2,
Solyc04g056610.2, Solyc04g056630.2, Solyc04g057800.1, Solyc04g058040.1, Solyc04g058050.1, Solyc04g058070.2, Solyc04g058080.2, Solyc04g058120.1, Solyc04g063210.2, Solyc04g063330.1, Solyc04g064480.2, Solyc04g064670.2, Solyc04g064700.2, Solyc04g070990.2, Solyc04g071030.1, Solyc04g071070.2, Solyc04g071170.1, Solyc04g071500.2, Solyc04g071550.2, Solyc04g071660.2, Solyc04g071690.2, Solyc04g071860.2, Solyc04g071870.1, Solyc04g071990.2, Solyc04g072240.2,
Solyc04g072300.1, Solyc04g072340.1, Solyc04g072480.2, Solyc04g072490.2, Solyc04g072570.2, Solyc04g072590.1, Solyc04g072600.1, Solyc04g072620.1, Solyc04g072690.2, Solyc04g072800.2, Solyc04g074100.2, Solyc04g074300.2, Solyc04g074450.1, Solyc04g074490.2, Solyc04g074500.2, Solyc04g074510.2, Solyc04g074530.2, Solyc04g074580.1, Solyc04g074710.2, Solyc04g074960.2, Solyc04g075000.1, Solyc04g076080.2, Solyc04g076110.2, Solyc04g076120.2, Solyc04g076210.2,
Solyc04g076280.2, Solyc04g076320.2, Solyc04g076340.2, Solyc04g076350.1, Solyc04g076380.2, Solyc04g076400.2, Solyc04g076410.2, Solyc04g076420.2, Solyc04g076550.2, Solyc04g076610.1, Solyc04g076930.1, Solyc04g076940.2, Solyc04g077030.2, Solyc04g077060.2, Solyc04g077100.2, Solyc04g077110.2, Solyc04g077130.1, Solyc04g077520.2, Solyc04g077560.2, Solyc04g077570.1, Solyc04g077600.2, Solyc04g077680.2, Solyc04g077770.2, Solyc04g077780.2, Solyc04g077920.2,
Solyc04g078050.2, Solyc04g078070.2, Solyc04g078180.1, Solyc04g078200.2, Solyc04g078510.2, Solyc04g078550.2, Solyc04g078560.1, Solyc04g078750.2, Solyc04g078800.2, Solyc04g078830.2, Solyc04g078880.2, Solyc04g078890.2, Solyc04g078930.2, Solyc04g079110.1, Solyc04g079120.2, Solyc04g079210.2, Solyc04g079220.1, Solyc04g079270.2, Solyc04g079390.2, Solyc04g079530.2, Solyc04g079540.2, Solyc04g079550.2, Solyc04g079590.2, Solyc04g079700.2, Solyc04g080020.2,
Solyc04g080100.2, Solyc04g080170.2, Solyc04g080220.2, Solyc04g080370.2, Solyc04g080810.2, Solyc04g080910.1, Solyc04g080950.2, Solyc04g080960.2, Solyc04g080970.2, Solyc04g081050.1, Solyc04g081080.1, Solyc04g081090.2, Solyc04g081200.2, Solyc04g081210.2, Solyc04g081230.2, Solyc04g081240.2, Solyc04g081300.2, Solyc04g081410.2, Solyc04g081540.2, Solyc04g081550.2, Solyc04g081690.1, Solyc04g082090.2, Solyc04g082360.1, Solyc04g082370.1, Solyc04g082420.2,
Solyc04g082430.2, Solyc04g082510.2, Solyc04g082520.1, Solyc04g082530.2, Solyc04g082540.1, Solyc04g082790.2, Solyc04g082810.2, Solyc04g082890.2, Solyc04g082910.1, Solyc04g082950.2, Solyc04g083000.1, Solyc04g083010.2, Solyc05g005190.2, Solyc05g005200.2, Solyc05g005290.2, Solyc05g005450.1, Solyc05g005720.2, Solyc05g005730.2, Solyc05g005840.2, Solyc05g005920.2, Solyc05g006040.2, Solyc05g006090.2, Solyc05g006210.2, Solyc05g006220.2, Solyc05g006510.1,
Solyc05g006520.2, Solyc05g006560.1, Solyc05g006620.2, Solyc05g006640.2, Solyc05g006680.2, Solyc05g006710.2, Solyc05g006770.2, Solyc05g006800.1, Solyc05g006850.2, Solyc05g007000.2, Solyc05g007070.2, Solyc05g007080.2, Solyc05g007090.2, Solyc05g007210.2, Solyc05g007480.1, Solyc05g007490.2, Solyc05g007660.2, Solyc05g007670.2, Solyc05g007750.2, Solyc05g007800.2, Solyc05g007870.1, Solyc05g007910.2, Solyc05g007980.2, Solyc05g008020.2, Solyc05g008100.1,
Solyc05g008330.1, Solyc05g008470.1, Solyc05g008480.2, Solyc05g008500.1, Solyc05g008510.2, Solyc05g008520.2, Solyc05g008540.2, Solyc05g008580.2, Solyc05g008610.2, Solyc05g008790.2, Solyc05g008830.2, Solyc05g008930.2, Solyc05g008940.2, Solyc05g008960.2, Solyc05g009010.1, Solyc05g009080.2, Solyc05g009320.2, Solyc05g009330.2, Solyc05g009430.2, Solyc05g009450.1, Solyc05g009590.2, Solyc05g009610.1, Solyc05g009670.2, Solyc05g009850.2, Solyc05g009870.2,
Solyc05g009950.2, Solyc05g010190.1, Solyc05g010410.1, Solyc05g010550.1, Solyc05g010590.2, Solyc05g010600.2, Solyc05g011820.1, Solyc05g011890.1, Solyc05g012150.2, Solyc05g012210.2, Solyc05g012240.1, Solyc05g012290.2, Solyc05g012310.2, Solyc05g012320.1, Solyc05g012350.2, Solyc05g012400.2, Solyc05g012450.2, Solyc05g012460.2, Solyc05g012650.2, Solyc05g012670.1, Solyc05g012770.2, Solyc05g012790.2, Solyc05g012850.2, Solyc05g012870.1, Solyc05g012910.2,
Solyc05g013020.1, Solyc05g013130.2, Solyc05g013170.2, Solyc05g013190.2, Solyc05g013200.1, Solyc05g013350.2, Solyc05g013430.1, Solyc05g013440.2, Solyc05g013530.2, Solyc05g013570.2, Solyc05g013640.1, Solyc05g013690.2, Solyc05g013720.2, Solyc05g013780.2, Solyc05g013790.2, Solyc05g013800.1, Solyc05g013860.2, Solyc05g013880.1, Solyc05g014250.2, Solyc05g014580.2, Solyc05g014680.1, Solyc05g014690.1, Solyc05g014790.2, Solyc05g015010.2, Solyc05g015030.1,
Solyc05g015040.2, Solyc05g015060.2, Solyc05g015090.1, Solyc05g015130.1, Solyc05g015210.2, Solyc05g015420.2, Solyc05g015440.1, Solyc05g015480.2, Solyc05g015490.2, Solyc05g015700.1, Solyc05g015750.2, Solyc05g015860.2, Solyc05g016040.1, Solyc05g016060.2, Solyc05g016160.1, Solyc05g016180.2, Solyc05g016240.2, Solyc05g016330.2, Solyc05g016370.1, Solyc05g016410.2, Solyc05g017740.1, Solyc05g017790.1, Solyc05g017900.2, Solyc05g017970.1, Solyc05g017980.2,
Solyc05g018110.1, Solyc05g018150.2, Solyc05g018450.1, Solyc05g018750.2, Solyc05g020020.2, Solyc05g021120.1, Solyc05g023640.1, Solyc05g023750.2, Solyc05g023770.2, Solyc05g023870.1, Solyc05g023930.1, Solyc05g023990.1, Solyc05g024080.1, Solyc05g024110.1, Solyc05g024160.2, Solyc05g024320.1, Solyc05g024410.2, Solyc05g024440.1, Solyc05g025670.1, Solyc05g025890.1, Solyc05g026010.1, Solyc05g026030.1, Solyc05g026060.1, Solyc05g026240.1, Solyc05g026310.2,
Solyc05g026360.2, Solyc05g026390.1, Solyc05g026470.1, Solyc05g032640.1, Solyc05g032710.2, Solyc05g032790.1, Solyc05g040020.1, Solyc05g041430.2, Solyc05g041740.1, Solyc05g041780.1, Solyc05g041830.2, Solyc05g043390.1, Solyc05g044450.1, Solyc05g044620.1, Solyc05g045700.1, Solyc05g046120.2, Solyc05g046130.2, Solyc05g046140.2, Solyc05g046180.1, Solyc05g046200.2, Solyc05g046350.1, Solyc05g046360.2, Solyc05g047490.1, Solyc05g047530.2, Solyc05g047580.2,
Solyc05g047610.2, Solyc05g047620.1, Solyc05g047710.2, Solyc05g048830.2, Solyc05g049870.2, Solyc05g049880.2, Solyc05g049990.2, Solyc05g050230.2, Solyc05g050330.2, Solyc05g050470.1, Solyc05g050560.1, Solyc05g050670.1, Solyc05g050680.2, Solyc05g050730.1, Solyc05g050780.2, Solyc05g050840.2, Solyc05g050900.2, Solyc05g050950.2, Solyc05g050990.1, Solyc05g051050.2, Solyc05g051120.1, Solyc05g051190.1, Solyc05g051240.1, Solyc05g051270.2, Solyc05g051280.2,
Solyc05g051290.2, Solyc05g051520.2, Solyc05g051620.2, Solyc05g051640.2, Solyc05g051710.2, Solyc05g051730.1, Solyc05g051780.2, Solyc05g051830.2, Solyc05g051940.2, Solyc05g051970.2, Solyc05g052090.1, Solyc05g052170.2, Solyc05g052340.2, Solyc05g052390.2, Solyc05g052440.1, Solyc05g052450.2, Solyc05g052480.2, Solyc05g052540.1, Solyc05g052580.2, Solyc05g052700.2, Solyc05g052780.2, Solyc05g052830.2, Solyc05g052980.2, Solyc05g053040.2, Solyc05g053120.1,
Solyc05g053180.2, Solyc05g053190.2, Solyc05g053360.2, Solyc05g053440.2, Solyc05g053530.1, Solyc05g053660.1, Solyc05g053670.2, Solyc05g053800.2, Solyc05g053900.2, Solyc05g054060.2, Solyc05g054080.2, Solyc05g054090.2, Solyc05g054110.2, Solyc05g054200.2, Solyc05g054260.2, Solyc05g054510.1, Solyc05g054590.2, Solyc05g054680.1, Solyc05g054830.2, Solyc05g054950.2, Solyc05g054970.2, Solyc05g055110.2, Solyc05g055140.1, Solyc05g055410.1, Solyc05g055450.2,
Solyc05g055470.2, Solyc05g055530.2, Solyc05g055650.2, Solyc05g055690.1, Solyc05g055730.2, Solyc05g055850.2, Solyc05g055910.2, Solyc05g055950.1, Solyc05g056100.2, Solyc05g056260.2, Solyc05g056310.2, Solyc05g056320.2, Solyc05g056380.2, Solyc05g056400.2, Solyc05g056480.2, Solyc05g056570.2, Solyc06g005000.2, Solyc06g005060.2, Solyc06g005090.2, Solyc06g005140.2, Solyc06g005260.2, Solyc06g005310.2, Solyc06g005580.2, Solyc06g005620.2, Solyc06g005780.1,
Solyc06g005790.2, Solyc06g005850.2, Solyc06g006030.1, Solyc06g006040.1, Solyc06g006060.1, Solyc06g007170.2, Solyc06g007240.2, Solyc06g007290.1, Solyc06g007300.1, Solyc06g007360.2, Solyc06g007390.2, Solyc06g007440.2, Solyc06g007450.1, Solyc06g007470.2, Solyc06g007590.2, Solyc06g007640.2, Solyc06g007700.2, Solyc06g007750.1, Solyc06g007820.1, Solyc06g007890.2, Solyc06g008040.2, Solyc06g008190.1, Solyc06g008220.2, Solyc06g008290.2, Solyc06g008340.2,
Solyc06g008370.2, Solyc06g008420.2, Solyc06g008480.1, Solyc06g008560.1, Solyc06g009100.1, Solyc06g009170.2, Solyc06g009200.2, Solyc06g009270.2, Solyc06g009370.2, Solyc06g009530.2, Solyc06g009550.2, Solyc06g009710.2, Solyc06g009760.1, Solyc06g009770.1, Solyc06g009790.2, Solyc06g009850.1, Solyc06g010230.2, Solyc06g011300.1, Solyc06g016760.1, Solyc06g016790.1, Solyc06g016850.1, Solyc06g017970.2, Solyc06g018000.1, Solyc06g018020.1, Solyc06g018110.2,
Solyc06g019200.2, Solyc06g024320.1, Solyc06g030470.2, Solyc06g030550.1, Solyc06g030570.2, Solyc06g031670.1, Solyc06g031680.2, Solyc06g033820.1, Solyc06g033880.1, Solyc06g033970.1, Solyc06g033980.2, Solyc06g034030.2, Solyc06g034090.1, Solyc06g034410.2, Solyc06g035670.1, Solyc06g035740.1, Solyc06g035800.1, Solyc06g035820.1, Solyc06g036090.1, Solyc06g036100.2, Solyc06g036300.2, Solyc06g036340.2, Solyc06g036350.2, Solyc06g036820.1, Solyc06g036890.1,
Solyc06g042980.2, Solyc06g048430.2, Solyc06g048610.2, Solyc06g048620.2, Solyc06g048680.1, Solyc06g048720.1, Solyc06g048750.2, Solyc06g048770.2, Solyc06g048800.1, Solyc06g048840.2, Solyc06g048870.1, Solyc06g048950.2, Solyc06g049020.1, Solyc06g049030.2, Solyc06g049100.2, Solyc06g050200.1, Solyc06g050250.1, Solyc06g050360.2, Solyc06g050410.1, Solyc06g050440.2, Solyc06g050500.2, Solyc06g050570.1, Solyc06g050730.2, Solyc06g050750.1, Solyc06g050770.2,
Solyc06g050910.1, Solyc06g050970.1, Solyc06g050980.2, Solyc06g051070.1, Solyc06g051080.2, Solyc06g051140.2, Solyc06g051150.1, Solyc06g051340.1, Solyc06g051500.2, Solyc06g051510.2, Solyc06g051630.2, Solyc06g051680.1, Solyc06g051710.1, Solyc06g051950.2, Solyc06g052010.1, Solyc06g052020.2, Solyc06g053180.2, Solyc06g053190.2, Solyc06g053250.1, Solyc06g053280.1, Solyc06g053320.2, Solyc06g053340.2, Solyc06g053390.2, Solyc06g053450.2, Solyc06g053470.2,
Solyc06g053740.2, Solyc06g053800.1, Solyc06g053980.2, Solyc06g054130.1, Solyc06g054210.1, Solyc06g054240.2, Solyc06g054250.2, Solyc06g054320.1, Solyc06g054370.1, Solyc06g054390.2, Solyc06g054470.1, Solyc06g054500.1, Solyc06g054640.1, Solyc06g059690.2, Solyc06g059750.2, Solyc06g059900.2, Solyc06g060060.2, Solyc06g060100.2, Solyc06g060160.1, Solyc06g060370.2, Solyc06g060440.1, Solyc06g060480.1, Solyc06g060630.1, Solyc06g060720.2, Solyc06g060940.1,
Solyc06g061030.2, Solyc06g061040.2, Solyc06g061100.2, Solyc06g061110.1, Solyc06g061120.2, Solyc06g061140.2, Solyc06g061150.2, Solyc06g061180.1, Solyc06g061190.1, Solyc06g061230.2, Solyc06g061250.1, Solyc06g061270.1, Solyc06g062620.2, Solyc06g062680.1, Solyc06g062710.1, Solyc06g062850.2, Solyc06g062940.2, Solyc06g062960.1, Solyc06g063000.2, Solyc06g063060.2, Solyc06g063080.1, Solyc06g063090.2, Solyc06g063230.2, Solyc06g063260.2, Solyc06g063330.2,
Solyc06g064430.1, Solyc06g064460.2, Solyc06g064540.1, Solyc06g064870.2, Solyc06g065000.1, Solyc06g065080.1, Solyc06g065100.2, Solyc06g065210.2, Solyc06g065320.2, Solyc06g065340.1, Solyc06g065400.2, Solyc06g065480.2, Solyc06g065770.1, Solyc06g066020.2, Solyc06g066050.2, Solyc06g066080.1, Solyc06g066340.2, Solyc06g066360.1, Solyc06g066460.2, Solyc06g066600.2, Solyc06g066610.2, Solyc06g066670.2, Solyc06g066680.2, Solyc06g066700.1, Solyc06g066710.1,
Solyc06g066770.1, Solyc06g066790.2, Solyc06g067860.2, Solyc06g068060.2, Solyc06g068110.2, Solyc06g068430.2, Solyc06g068500.2, Solyc06g068510.1, Solyc06g068590.2, Solyc06g068620.2, Solyc06g068720.2, Solyc06g068900.2, Solyc06g068990.2, Solyc06g069050.1, Solyc06g069190.2, Solyc06g069220.1, Solyc06g069240.1, Solyc06g069250.1, Solyc06g069300.1, Solyc06g069390.2, Solyc06g069440.2, Solyc06g069660.1, Solyc06g069690.2, Solyc06g071020.2, Solyc06g071040.2,
Solyc06g071160.2, Solyc06g071170.2, Solyc06g071210.2, Solyc06g071420.2, Solyc06g071440.2, Solyc06g071470.2, Solyc06g071600.2, Solyc06g071690.2, Solyc06g071720.1, Solyc06g071730.2, Solyc06g071740.1, Solyc06g071780.2, Solyc06g071810.1, Solyc06g071910.2, Solyc06g071990.2, Solyc06g072010.1, Solyc06g072040.1, Solyc06g072050.2, Solyc06g072080.2, Solyc06g072190.1, Solyc06g072220.1, Solyc06g072360.2, Solyc06g072410.1, Solyc06g072440.2, Solyc06g072450.1,
Solyc06g072460.1, Solyc06g072490.2, Solyc06g072520.1, Solyc06g072610.2, Solyc06g072650.1, Solyc06g072680.2, Solyc06g072700.2, Solyc06g072890.1, Solyc06g073070.1, Solyc06g073230.2, Solyc06g073570.2, Solyc06g073630.2, Solyc06g073750.2, Solyc06g073760.2, Solyc06g073840.2, Solyc06g073870.2, Solyc06g073890.2, Solyc06g073970.1, Solyc06g073990.1, Solyc06g074050.1, Solyc06g074160.1, Solyc06g074220.2, Solyc06g074420.1, Solyc06g074500.1, Solyc06g074530.1,
Solyc06g074830.1, Solyc06g075050.1, Solyc06g075100.2, Solyc06g075140.2, Solyc06g075210.2, Solyc06g075240.1, Solyc06g075360.2, Solyc06g075370.2, Solyc06g075390.2, Solyc06g075640.1, Solyc06g075730.1, Solyc06g075740.1, Solyc06g075800.1, Solyc06g075940.1, Solyc06g076090.2, Solyc06g076260.2, Solyc06g076340.2, Solyc06g076370.2, Solyc06g076530.1, Solyc06g076600.1, Solyc06g076620.2, Solyc06g076840.1, Solyc06g081980.1, Solyc06g082080.2, Solyc06g082090.2,
Solyc06g082120.2, Solyc06g082220.2, Solyc06g082240.2, Solyc06g082300.2, Solyc06g082520.2, Solyc06g082720.1, Solyc06g082750.2, Solyc06g082860.2, Solyc06g082900.2, Solyc06g083020.1, Solyc06g083100.1, Solyc06g083210.2, Solyc06g083250.2, Solyc06g083260.2, Solyc06g083270.2, Solyc06g083280.1, Solyc06g083300.2, Solyc06g083320.1, Solyc06g083470.2, Solyc06g083730.2, Solyc06g083830.2, Solyc06g083920.2, Solyc06g084110.1, Solyc06g084120.2, Solyc06g084190.2,
Solyc06g084200.1, Solyc06g084260.2, Solyc06g084440.2, Solyc06g084540.2, Solyc06g084580.1, Solyc07g005000.2, Solyc07g005050.2, Solyc07g005060.2, Solyc07g005120.2, Solyc07g005200.2, Solyc07g005310.1, Solyc07g005320.2, Solyc07g005530.2, Solyc07g005640.2, Solyc07g005670.1, Solyc07g005680.2, Solyc07g005690.2, Solyc07g005820.2, Solyc07g005940.2, Solyc07g006030.2, Solyc07g006110.2, Solyc07g006190.2, Solyc07g006410.1, Solyc07g006630.2, Solyc07g006740.2,
Solyc07g006780.2, Solyc07g006790.2, Solyc07g006820.2, Solyc07g006830.2, Solyc07g006910.2, Solyc07g007330.1, Solyc07g007610.2, Solyc07g007670.2, Solyc07g007760.2, Solyc07g007810.2, Solyc07g007880.1, Solyc07g007950.1, Solyc07g007960.2, Solyc07g007980.2, Solyc07g007990.2, Solyc07g008060.1, Solyc07g008110.2, Solyc07g008120.2, Solyc07g008150.2, Solyc07g008230.1, Solyc07g008300.1, Solyc07g008520.2, Solyc07g008560.2, Solyc07g008570.2, Solyc07g008640.1,
Solyc07g008940.2, Solyc07g009020.1, Solyc07g009030.2, Solyc07g009040.2, Solyc07g009080.2, Solyc07g009120.1, Solyc07g009130.2, Solyc07g009180.1, Solyc07g014610.2, Solyc07g014700.2, Solyc07g016140.1, Solyc07g017260.2, Solyc07g017280.1, Solyc07g017430.2, Solyc07g017490.2, Solyc07g017750.2, Solyc07g017930.1, Solyc07g018070.2, Solyc07g018150.1, Solyc07g018180.1, Solyc07g018290.2, Solyc07g018340.2, Solyc07g019530.2, Solyc07g019560.1, Solyc07g019580.1,
Solyc07g019590.1, Solyc07g019670.2, Solyc07g020710.2, Solyc07g020740.1, Solyc07g021490.1, Solyc07g021540.2, Solyc07g021550.2, Solyc07g021620.1, Solyc07g021650.1, Solyc07g021720.1, Solyc07g024080.1, Solyc07g025390.2, Solyc07g025440.1, Solyc07g025490.1, Solyc07g025520.2, Solyc07g026530.1, Solyc07g026560.1, Solyc07g026570.1, Solyc07g026600.1, Solyc07g026630.1, Solyc07g026710.1, Solyc07g026820.1, Solyc07g026960.2, Solyc07g032040.1, Solyc07g032060.1,
Solyc07g032130.1, Solyc07g032280.1, Solyc07g032490.2, Solyc07g032500.1, Solyc07g032540.1, Solyc07g032680.1, Solyc07g032740.2, Solyc07g032830.1, Solyc07g037910.1, Solyc07g038150.1, Solyc07g038170.1, Solyc07g039310.1, Solyc07g039320.2, Solyc07g039470.1, Solyc07g040700.1, Solyc07g040720.2, Solyc07g040730.1, Solyc07g040840.1, Solyc07g040860.1, Solyc07g041190.2, Solyc07g041280.2, Solyc07g041290.1, Solyc07g041340.1, Solyc07g041520.2, Solyc07g041610.1,
Solyc07g041650.1, Solyc07g041690.1, Solyc07g041930.2, Solyc07g042160.2, Solyc07g042470.2, Solyc07g042490.1, Solyc07g042520.2, Solyc07g042540.2, Solyc07g042580.2, Solyc07g042700.2, Solyc07g042730.2, Solyc07g042740.2, Solyc07g042920.1, Solyc07g042990.1, Solyc07g043100.1, Solyc07g043360.1, Solyc07g043380.1, Solyc07g043580.2, Solyc07g043620.2, Solyc07g044750.2, Solyc07g044770.1, Solyc07g044850.2, Solyc07g044870.2, Solyc07g045140.2, Solyc07g045370.2,
Solyc07g045450.1, Solyc07g047670.2, Solyc07g047730.2, Solyc07g047770.2, Solyc07g047840.2, Solyc07g047860.2, Solyc07g047870.1, Solyc07g047890.2, Solyc07g047950.1, Solyc07g047970.2, Solyc07g048040.1, Solyc07g048070.2, Solyc07g049260.2, Solyc07g049400.1, Solyc07g052350.2, Solyc07g052460.2, Solyc07g052470.2, Solyc07g052610.2, Solyc07g052680.1, Solyc07g052720.2, Solyc07g052760.1, Solyc07g052810.1, Solyc07g052940.2, Solyc07g053000.1, Solyc07g053070.1,
Solyc07g053370.1, Solyc07g053570.2, Solyc07g053800.2, Solyc07g054250.2, Solyc07g054280.1, Solyc07g054490.2, Solyc07g054500.2, Solyc07g054560.1, Solyc07g054950.1, Solyc07g054980.1, Solyc07g055020.2, Solyc07g055300.2, Solyc07g055460.2, Solyc07g055630.2, Solyc07g055690.1, Solyc07g055710.2, Solyc07g055780.2, Solyc07g055810.2, Solyc07g055910.2, Solyc07g056010.2, Solyc07g056020.2, Solyc07g056060.2, Solyc07g056260.2, Solyc07g056340.2, Solyc07g056500.2,
Solyc07g056550.2, Solyc07g062030.2, Solyc07g062100.2, Solyc07g062470.2, Solyc07g062540.2, Solyc07g062660.2, Solyc07g062780.2, Solyc07g063060.1, Solyc07g063070.1, Solyc07g063130.2, Solyc07g063200.1, Solyc07g063240.2, Solyc07g063560.2, Solyc07g063570.2, Solyc07g063580.2, Solyc07g063610.2, Solyc07g063620.2, Solyc07g063820.2, Solyc07g063830.2, Solyc07g063840.1, Solyc07g063910.2, Solyc07g064370.1, Solyc07g064470.2, Solyc07g064480.1, Solyc07g064500.2,
Solyc07g064700.2, Solyc07g064750.1, Solyc07g064810.2, Solyc07g064930.2, Solyc07g065020.2, Solyc07g065030.2, Solyc07g065090.1, Solyc07g065100.2, Solyc07g065110.1, Solyc07g065120.2, Solyc07g065130.2, Solyc07g065150.1, Solyc07g065260.2, Solyc07g065290.2, Solyc07g065310.2, Solyc07g065320.2, Solyc07g065350.1, Solyc07g065460.1, Solyc07g065550.2, Solyc07g065580.1, Solyc07g065620.2, Solyc07g065680.2, Solyc07g065700.2, Solyc07g065810.2, Solyc07g065940.1,
Solyc07g066110.1, Solyc07g066380.2, Solyc07g066500.1, Solyc07g066540.1, Solyc07g066610.2, Solyc07g066620.2, Solyc07g066640.2, Solyc07g066670.2, Solyc08g005000.2, Solyc08g005200.2, Solyc08g005210.2, Solyc08g005470.2, Solyc08g005480.2, Solyc08g005550.2, Solyc08g005620.2, Solyc08g005750.1, Solyc08g005900.2, Solyc08g005960.1, Solyc08g006040.2, Solyc08g006080.1, Solyc08g006260.1, Solyc08g006360.1, Solyc08g006440.2, Solyc08g006470.2, Solyc08g006480.2,
Solyc08g006520.1, Solyc08g006690.1, Solyc08g006700.2, Solyc08g006760.2, Solyc08g006810.1, Solyc08g007060.2, Solyc08g007070.2, Solyc08g007190.2, Solyc08g007210.2, Solyc08g007240.2, Solyc08g007270.2, Solyc08g007300.1, Solyc08g007360.2, Solyc08g007960.1, Solyc08g007980.2, Solyc08g008190.2, Solyc08g008340.2, Solyc08g008410.2, Solyc08g013820.2, Solyc08g013840.2, Solyc08g013850.1, Solyc08g013910.2, Solyc08g013940.2, Solyc08g013960.1, Solyc08g014280.2,
Solyc08g014370.1, Solyc08g014560.1, Solyc08g014580.2, Solyc08g015660.2, Solyc08g015670.2, Solyc08g015680.1, Solyc08g015750.1, Solyc08g015780.2, Solyc08g015900.1, Solyc08g016100.1, Solyc08g016110.1, Solyc08g016120.1, Solyc08g016200.2, Solyc08g016210.2, Solyc08g016220.1, Solyc08g016260.1, Solyc08g016500.2, Solyc08g016630.1, Solyc08g016680.1, Solyc08g021810.1, Solyc08g021850.1, Solyc08g021900.1, Solyc08g022000.1, Solyc08g022020.1, Solyc08g022090.1,
Solyc08g023340.2, Solyc08g023630.2, Solyc08g028780.1, Solyc08g028790.1, Solyc08g028850.1, Solyc08g029150.1, Solyc08g029160.1, Solyc08g029220.1, Solyc08g036420.1, Solyc08g036540.1, Solyc08g036570.1, Solyc08g036600.1, Solyc08g036660.2, Solyc08g041710.2, Solyc08g041860.1, Solyc08g041970.1, Solyc08g041980.2, Solyc08g042090.1, Solyc08g043190.1, Solyc08g044230.1, Solyc08g044340.1, Solyc08g045650.1, Solyc08g045670.1, Solyc08g045730.1, Solyc08g047900.1,
Solyc08g047910.1, Solyc08g048100.1, Solyc08g048200.1, Solyc08g048290.2, Solyc08g048410.1, Solyc08g048460.2, Solyc08g053570.1, Solyc08g059660.1, Solyc08g059730.1, Solyc08g060920.2, Solyc08g060940.1, Solyc08g061040.1, Solyc08g061310.1, Solyc08g061460.1, Solyc08g061470.1, Solyc08g061630.2, Solyc08g061650.2, Solyc08g061990.1, Solyc08g062100.1, Solyc08g062110.1, Solyc08g062180.1, Solyc08g062310.1, Solyc08g062450.1, Solyc08g062510.2, Solyc08g062530.1
